Organism: Clostridium pasteurianum BC1. Proteins placed by automatic annotation (unreviewed entries).

Member: glycine hydroxymethyltransferase (EC 2.1.2.1). Genes: glyA (Clopa_2339, R4K3P6)
  (6R)-5,10-methylene-5,6,7,8-tetrahydrofolate + glycine + H2O = (6S)-5,6,7,8-tetrahydrofolate + L-serine [RHEA:15481]
Member: methylenetetrahydrofolate reductase (NADH) (EC 1.5.1.54); methylenetetrahydrofolate reductase [NAD(P)H] (EC 1.5.1.20). Genes: Clopa_4821 (R4KG82)
  (6S)-5-methyl-5,6,7,8-tetrahydrofolate + NAD(+) = (6R)-5,10-methylene-5,6,7,8-tetrahydrofolate + NADH + H(+) [RHEA:19821]
Member: formate--tetrahydrofolate ligase (EC 6.3.4.3). Genes: fhs (Clopa_4564, R4K9M2)
  (6S)-5,6,7,8-tetrahydrofolate + formate + ATP = (6R)-10-formyltetrahydrofolate + ADP + phosphate [RHEA:20221]
Member: methenyltetrahydrofolate cyclohydrolase (EC 3.5.4.9); methylenetetrahydrofolate dehydrogenase (NADP(+)) (EC 1.5.1.5). Genes: folD (Clopa_2832, R4KDH1)
  (6R)-5,10-methenyltetrahydrofolate + H2O = (6R)-10-formyltetrahydrofolate + H(+) [RHEA:23700]
  (6R)-5,10-methylene-5,6,7,8-tetrahydrofolate + NADP(+) = (6R)-5,10-methenyltetrahydrofolate + NADPH [RHEA:22812]
Other members. Genes: Clopa_0457 (R4JXI8), Clopa_2354 (R4K3R0)

Pathway: tetrahydrofolate interconversion (one-carbon metabolism) in Clostridium pasteurianum BC1.
